# Glutathione metabolism - Janibacter terrae
KEGG pathway jtr00480
Organism: Janibacter terrae (Prokaryotes > Bacteria > Actinomycetota > Janibacter)
The steps and any description are KEGG's general ones. This genome's genes are matched to them by orthology.
Only part of this genome's gene assignments is listed here.
Class: Metabolism > Metabolism of other amino acids

Reactions
  Cys-Gly => Glycine + L-Cysteine. Cys-Gly + H2O <=> L-Cysteine + Glycine (R00899, EC 3.4.11.2). Catalysed by aminopeptidase N: pepN (V3C34_05435), pepN (V3C34_13710).
  R-S-Cysteinylglycine => S-Substituted L-cysteine + Glycine. R-S-Cysteinylglycine + H2O <=> S-Substituted L-cysteine + Glycine (R04951, EC 3.4.11.2). Catalysed by aminopeptidase N: pepN.
  NADP+ => NADPH. 6-Phospho-D-gluconate + NADP+ <=> D-Ribulose 5-phosphate + CO2 + NADPH + H+ (R01528, EC 1.1.1.44). Catalysed by 6-phosphogluconate dehydrogenase: gnd (V3C34_02270).
  NADP+ => NADPH. beta-D-Glucose 6-phosphate + NADP+ <=> D-Glucono-1,5-lactone 6-phosphate + NADPH + H+ (R02736, EC 1.1.1.363, 1.1.1.49). Catalysed by glucose-6-phosphate 1-dehydrogenase: zwf (V3C34_11370).
